p53 signaling pathway (SBML model, repository biomodels-net/path2models)

Organism: Homo sapiens
Annotated as: KEGG hsa04115

Model of “p53 signaling pathway” in “Homo sapiens (human)”
p53 activation is induced by a number of stress signals, including DNA damage, oxidative stress and activated oncogenes. The p53 protein is employed as a transcriptional activator of p53-regulated genes. This results in three major outputs; cell cycle arrest, cellular senescence or apoptosis. Other p53-regulated gene functions communicate with adjacent cells, repair the damaged DNA or set up positive and negative feedback loops that enhance or attenuate the functions of the p53 protein and integrate these stress responses with other signal transduction pathways.
Original Entry
KGML comment: “Creation date: Jun 1, 2010 17:13:42 +0900 (GMT+09:00)”
KGML version was: 0.71

Compartments: p53 signaling pathway (size 1)

Species
- SIAH1: symbol qual_SIAH1; KEGG hsa:6477; GeneID 6477; OMIM:602212; Ensembl ENSG00000196470; UniProt Q8IUQ4 SIAH1; hgnc HGNC:10857; EC 6.3.2.19; EC 6.3.2.-. Original Kegg Entry Description for “SIAH1, FLJ08065, SIAH1A”: seven in absentia homolog 1 (Drosophila) (EC:6.3.2.-)
- IGFBP3: symbol qual_IGFBP3; KEGG hsa:3486; GeneID 3486; OMIM:146732; Ensembl ENSG00000146674; UniProt P17936 IGFBP3; UniProt B3KPF0; hgnc HGNC:5472. Original Kegg Entry Description for “IGFBP3, BP-53, IBP3”: insulin-like growth factor binding protein 3
- GADD45: symbol qual_GADD45; KEGG hsa:10912; KEGG hsa:1647; KEGG hsa:4616; GeneID 10912; GeneID 1647; GeneID 4616; OMIM:604949; OMIM:126335. Original Kegg Entry Description for “GADD45G, CR6, DDIT2, GADD45gamma, GRP17”: growth arrest and DNA-damage-inducible, gamma Description for “GADD45A, DDIT1, GADD45”: growth arrest and DNA-damage-inducible, alpha Description for “GADD45B, DKFZp566B133, GADD45BETA, MYD118”: growth arrest and DNA-damage-inducible, beta
- MDM4: symbol qual_MDM4; KEGG hsa:4194; GeneID 4194; OMIM:602704; Ensembl ENSG00000198625; UniProt O15151 MDM4; UniProt Q2M2Y2 MDM4; UniProt Q59FS6; UniProt Q32SL2 MDM4. Original Kegg Entry Description for “MDM4, DKFZp781B1423, HDMX, MDMX, MGC132766, MRP1”: Mdm4 p53 binding protein homolog (mouse)
- CHEK1: symbol qual_CHEK1; KEGG hsa:1111; GeneID 1111; OMIM:603078; Ensembl ENSG00000149554; UniProt O14757 CHEK1; UniProt F5H7S4 CHEK1; hgnc HGNC:1925; EC 2.7.11.1. Original Kegg Entry Description for “CHEK1, CHK1”: CHK1 checkpoint homolog (S. pombe)
- ATR: symbol qual_ATR; KEGG hsa:545; GeneID 545; OMIM:601215; Ensembl ENSG00000175054; UniProt Q13535 ATR; hgnc HGNC:882; EC 2.7.11.1. Original Kegg Entry Description for “ATR, FRP1, MEC1, SCKL, SCKL1”: ataxia telangiectasia and Rad3 related
- CHEK2: symbol qual_CHEK2; KEGG hsa:11200; GeneID 11200; OMIM:604373; Ensembl ENSG00000183765; UniProt O96017 CHEK2; hgnc HGNC:16627; EC 2.7.11.1. Original Kegg Entry Description for “CHEK2, CDS1, CHK2, HuCds1, LFS2, PP1425, RAD53”: CHK2 checkpoint homolog (S. pombe) (EC:2.7.11.1)
- ATM: symbol qual_ATM; KEGG hsa:472; KEGG hsa:651610; GeneID 472; OMIM:607585; Ensembl ENSG00000149311; UniProt Q13315 ATM; hgnc HGNC:795; EC 2.7.11.1. Original Kegg Entry Description for “ATM, AT1, ATA, ATC, ATD, ATDC, ATE, DKFZp781A0353, MGC74674, TEL1, TELO1”: ataxia telangiectasia mutated
- RPRM: symbol qual_RPRM; KEGG hsa:56475; GeneID 56475; OMIM:612171; Ensembl ENSG00000177519; UniProt Q9NS64 RPRM; hgnc HGNC:24201. Original Kegg Entry Description for “RPRM, FLJ90327, REPRIMO”: reprimo, TP53 dependent G2 arrest mediator candidate
- SFN: symbol qual_SFN; KEGG hsa:2810; GeneID 2810; OMIM:601290; Ensembl ENSG00000175793; UniProt P31947 SFN; hgnc HGNC:10773. Original Kegg Entry Description for “SFN, YWHAS”: stratifin
- CDK2: symbol qual_CDK2; KEGG hsa:1017; GeneID 1017; OMIM:116953; Ensembl ENSG00000123374; UniProt P24941 CDK2; hgnc HGNC:1771; EC 2.7.11.22. Original Kegg Entry Description for “CDK2, p33(CDK2)”: cyclin-dependent kinase 2 (EC:2.7.11.22)
- CCNE: symbol qual_CCNE; KEGG hsa:898; KEGG hsa:9134; GeneID 898; GeneID 9134; OMIM:123837; OMIM:603775; Ensembl ENSG00000105173; Ensembl ENSG00000175305. Original Kegg Entry Description for “CCNE1, CCNE”: cyclin E1 Description for “CCNE2, CYCE2”: cyclin E2
- Cell cycle: symbol qual_Cell_cycle; KEGG hsa04110; GO:0000278. Original Kegg Entry Cell cycle - Homo sapiens (human)
- Apoptosis: symbol qual_Apoptosis; KEGG hsa04210; GO:0006915. Original Kegg Entry Apoptosis - Homo sapiens (human)
- TSC2: symbol qual_TSC2; KEGG hsa:7249; GeneID 7249; OMIM:191092; Ensembl ENSG00000103197; UniProt P49815 TSC2; hgnc HGNC:12363. Original Kegg Entry Description for “TSC2, FLJ43106, LAM, TSC4”: tuberous sclerosis 2
- PPM1D: symbol qual_PPM1D; KEGG hsa:8493; GeneID 8493; OMIM:605100; Ensembl ENSG00000170836; UniProt O15297 PPM1D; UniProt Q6P991 PPM1D; hgnc HGNC:9277; EC 3.1.3.16. Original Kegg Entry Description for “PPM1D, PP2C-DELTA, WIP1”: protein phosphatase, Mg2+/Mn2+ dependent, 1D (EC:3.1.3.16)
- TP73: symbol qual_TP73; KEGG hsa:7161; GeneID 7161; OMIM:601990; Ensembl ENSG00000078900; UniProt O15350 TP73; UniProt C9J521 TP73; UniProt B7Z7J4 TP73; hgnc HGNC:12003. Original Kegg Entry Description for “TP73, P73”: tumor protein p73
- CCNG: symbol qual_CCNG; KEGG hsa:900; KEGG hsa:901; GeneID 900; GeneID 901; OMIM:601578; OMIM:603203; Ensembl ENSG00000113328; Ensembl ENSG00000138764. Original Kegg Entry Description for “CCNG1, CCNG”: cyclin G1 Description for “CCNG2”: cyclin G2
- RFWD2: symbol qual_RFWD2; KEGG hsa:64326; GeneID 64326; OMIM:608067; Ensembl ENSG00000143207; UniProt Q8NHY2 COP1; UniProt Q05CT6; UniProt Q504W6 COP1; hgnc HGNC:17440. Original Kegg Entry Description for “RFWD2, COP1, FLJ10416, RNF200”: ring finger and WD repeat domain 2
- RRM2: symbol qual_RRM2; KEGG hsa:50484; KEGG hsa:6241; GeneID 50484; GeneID 6241; OMIM:604712; OMIM:180390; Ensembl ENSG00000048392; Ensembl ENSG00000171848. Original Kegg Entry Description for “RRM2B, DKFZp686M05248, MGC102856, MGC42116, MTDPS8A, MTDPS8B, P53R2”: ribonucleotide reductase M2 B (TP53 inducible) (EC:1.17.4.1) Description for “RRM2, R2, RR2, RR2M”: ribonucleotide reductase M2
- DDB2: symbol qual_DDB2; KEGG hsa:1643; GeneID 1643; OMIM:600811; Ensembl ENSG00000134574; UniProt Q92466 DDB2; hgnc HGNC:2718. Original Kegg Entry Description for “DDB2, DDBB, FLJ34321, UV-DDB2”: damage-specific DNA binding protein 2, 48kDa
- STEAP3: symbol qual_STEAP3; KEGG hsa:55240; GeneID 55240; OMIM:609671; Ensembl ENSG00000115107; UniProt Q658P3 STEAP3; hgnc HGNC:24592; EC 1.16.1.-. Original Kegg Entry Description for “STEAP3, STMP3, TSAP6, dudlin-2”: STEAP family member 3, metalloreductase
- PTEN: symbol qual_PTEN; KEGG hsa:5728; GeneID 5728; OMIM:601728; Ensembl ENSG00000171862; UniProt P60484 PTEN; UniProt F6KD01; hgnc HGNC:9588; EC 3.1.3.67. Original Kegg Entry Description for “PTEN, 10q23del, BZS, DEC, GLM2, MGC11227, MHAM, MMAC1, PTEN1, TEP1”: phosphatase and tensin homolog
- SERPINB5: symbol qual_SERPINB5; KEGG hsa:5268; GeneID 5268; OMIM:154790; Ensembl ENSG00000206075; UniProt P36952 SERPINB5; hgnc HGNC:8949. Original Kegg Entry Description for “SERPINB5, PI5, maspin”: serpin peptidase inhibitor, clade B (ovalbumin), member 5
- CD82: symbol qual_CD82; KEGG hsa:3732; GeneID 3732; OMIM:600623; Ensembl ENSG00000085117; UniProt P27701 CD82; UniProt E9PC70 CD82; UniProt Q7Z5N2 CD82; hgnc HGNC:6210. Original Kegg Entry Description for “CD82, 4F9, C33, GR15, IA4, KAI1, R2, SAR2, ST6, TSPAN27”: CD82 molecule
- THBS1: symbol qual_THBS1; KEGG hsa:7057; GeneID 7057; OMIM:188060; Ensembl ENSG00000137801; UniProt P07996 THBS1; hgnc HGNC:11785. Original Kegg Entry Description for “THBS1, THBS, THBS-1, TSP, TSP-1, TSP1”: thrombospondin 1
- IGF1: symbol qual_IGF1; KEGG hsa:3479; GeneID 3479; OMIM:147440; Ensembl ENSG00000017427; UniProt P05019 IGF1; UniProt Q59GC5; UniProt Q5U743; UniProt E9PD02 IGF1. Original Kegg Entry Description for “IGF1, IGF-I, IGF1A, IGFI”: insulin-like growth factor 1 (somatomedin C)
- SERPINE1: symbol qual_SERPINE1; KEGG hsa:5054; GeneID 5054; OMIM:173360; Ensembl ENSG00000106366; UniProt P05121 SERPINE1; UniProt B7Z4S0 SERPINE1; UniProt F8WD53 SERPINE1; hgnc HGNC:8583. Original Kegg Entry Description for “SERPINE1, PAI, PAI-1, PAI1, PLANH1”: serpin peptidase inhibitor, clade E (nexin, plasminogen activator inhibitor type 1), member 1
- BAI1: symbol qual_BAI1; KEGG hsa:575; GeneID 575; OMIM:602682; Ensembl ENSG00000181790; UniProt O14514 ADGRB1; UniProt E9PBK0; hgnc HGNC:943. Original Kegg Entry Description for “BAI1, FLJ41988, GDAIF”: brain-specific angiogenesis inhibitor 1
- CDKN2A: symbol qual_CDKN2A; KEGG hsa:1029; GeneID 1029; OMIM:600160; Ensembl ENSG00000147889; UniProt P42771 CDKN2A; UniProt Q8N726 CDKN2A; UniProt A5X2G7 CDKN2A; UniProt G3XAG3 CDKN2A. Original Kegg Entry Description for “CDKN2A, ARF, CDK4I, CDKN2, CMM2, INK4, INK4A, MLM, MTS-1, MTS1, P14, P14ARF, P16, P16-INK4A, P16INK4, P16INK4A, P19, P19ARF, TP16”: cyclin-dependent kinase inhibitor 2A (melanoma, p16, inhibits CDK4)
- CDKN1A: symbol qual_CDKN1A; KEGG hsa:1026; GeneID 1026; OMIM:116899; Ensembl ENSG00000124762; UniProt P38936 CDKN1A; UniProt Q6FI05 CDKN1A; hgnc HGNC:1784. Original Kegg Entry Description for “CDKN1A, CAP20, CDKN1, CIP1, MDA-6, P21, SDI1, WAF1, p21CIP1”: cyclin-dependent kinase inhibitor 1A (p21, Cip1)
- ZMAT3: symbol qual_ZMAT3; KEGG hsa:64393; GeneID 64393; OMIM:606452; Ensembl ENSG00000172667; UniProt Q9HA38 ZMAT3; hgnc HGNC:29983. Original Kegg Entry Description for “ZMAT3, FLJ12296, FLJ31683, MGC10613, PAG608, WIG-1, WIG1”: zinc finger, matrin-type 3
- BID: symbol qual_BID; KEGG hsa:637; GeneID 637; OMIM:601997; Ensembl ENSG00000015475; UniProt P55957 BID; UniProt A8ASI8; UniProt B2ZP79; hgnc HGNC:1050. Original Kegg Entry Description for “BID, FP497, MGC15319, MGC42355”: BH3 interacting domain death agonist
- TP53I3: symbol qual_TP53I3; KEGG hsa:9538; KEGG hsa:9540; GeneID 9538; GeneID 9540; OMIM:605170; OMIM:605171; Ensembl ENSG00000149547; Ensembl ENSG00000115129. Original Kegg Entry Description for “EI24, EPG4, PIG8, TP53I8”: etoposide induced 2.4 mRNA Description for “TP53I3, PIG3”: tumor protein p53 inducible protein 3
- FAS: symbol qual_FAS; KEGG hsa:355; GeneID 355; OMIM:134637; Ensembl ENSG00000026103; UniProt P25445 FAS; UniProt Q5T9P3 FAS; hgnc HGNC:11920. Original Kegg Entry Description for “FAS, ALPS1A, APO-1, APT1, CD95, FAS1, FASTM, TNFRSF6”: Fas (TNF receptor superfamily, member 6)
- GTSE1: symbol qual_GTSE1; KEGG hsa:51512; GeneID 51512; OMIM:607477; Ensembl ENSG00000075218; UniProt Q9NYZ3 GTSE1; hgnc HGNC:13698. Original Kegg Entry Description for “GTSE1, B99”: G-2 and S-phase expressed 1
- BAX: symbol qual_BAX; KEGG hsa:581; GeneID 581; OMIM:600040; Ensembl ENSG00000087088; UniProt Q07812 BAX; hgnc HGNC:959. Original Kegg Entry Description for “BAX, BCL2L4”: BCL2-associated X protein
- PIDD: symbol qual_PIDD; KEGG hsa:55367; GeneID 55367; OMIM:605247; Ensembl ENSG00000177595; UniProt Q9HB75 PIDD1; hgnc HGNC:16491. Original Kegg Entry Description for “PIDD, DKFZp434D229, LRDD, MGC16925”: p53-induced death domain protein
- TNFRSF10B: symbol qual_TNFRSF10B; KEGG hsa:8795; GeneID 8795; OMIM:603612; Ensembl ENSG00000120889; UniProt O14763 TNFRSF10B; UniProt Q7Z2I8; hgnc HGNC:11905. Original Kegg Entry Description for “TNFRSF10B, CD262, DR5, KILLER, KILLER/DR5, TRAIL-R2, TRAILR2, TRICK2, TRICK2A, TRICK2B, TRICKB, ZTNFR9”: tumor necrosis factor receptor superfamily, member 10b
- CASP8: symbol qual_CASP8; KEGG hsa:841; GeneID 841; OMIM:601763; Ensembl ENSG00000064012; UniProt Q14790 CASP8; hgnc HGNC:1509; EC 3.4.22.61. Original Kegg Entry Description for “CASP8, ALPS2B, CAP4, Casp-8, FLICE, FLJ17672, MACH, MCH5, MGC78473”: caspase 8, apoptosis-related cysteine peptidase
- CDK1: symbol qual_CDK1; KEGG hsa:983; GeneID 983; OMIM:116940; Ensembl ENSG00000170312; UniProt P06493 CDK1; UniProt B7Z3D6; hgnc HGNC:1722; EC 2.7.11.23. Original Kegg Entry Description for “CDK1, CDC2, CDC28A, DKFZp686L20222, MGC111195, P34CDC2”: cyclin-dependent kinase 1 (EC:2.7.11.23 2.7.11.22)
- APAF1: symbol qual_APAF1; KEGG hsa:317; GeneID 317; OMIM:602233; Ensembl ENSG00000120868; UniProt O14727 APAF1; hgnc HGNC:576. Original Kegg Entry Description for “APAF1, APAF-1, CED4, DKFZp781B1145”: apoptotic peptidase activating factor 1
- CYCS: symbol qual_CYCS; KEGG hsa:54205; GeneID 54205; OMIM:123970; Ensembl ENSG00000172115; UniProt P99999 CYCS; hgnc HGNC:19986. Original Kegg Entry Description for “CYCS, CYC, HCS, THC4”: cytochrome c, somatic
- CASP9: symbol qual_CASP9; KEGG hsa:842; GeneID 842; OMIM:602234; Ensembl ENSG00000132906; UniProt P55211 CASP9; UniProt Q59GG2; UniProt B4E1A3 CASP9; hgnc HGNC:1511. Original Kegg Entry Description for “CASP9, APAF-3, APAF3, CASPASE-9c, ICE-LAP6, MCH6, PPP1R56”: caspase 9, apoptosis-related cysteine peptidase
- MDM2: symbol qual_MDM2; KEGG hsa:4193; GeneID 4193; OMIM:164785; Ensembl ENSG00000135679; UniProt Q00987 MDM2; hgnc HGNC:6973; EC 6.3.2.19. Original Kegg Entry Description for “MDM2, HDMX, MGC5370, MGC71221, hdm2”: Mdm2 p53 binding protein homolog (mouse)
- TP53: symbol qual_TP53; KEGG hsa:7157; GeneID 7157; OMIM:191170; Ensembl ENSG00000141510; UniProt P04637 TP53; UniProt Q53GA5; hgnc HGNC:11998. Original Kegg Entry Description for “TP53, FLJ92943, LFS1, P53, TRP53”: tumor protein p53
- RCHY1: symbol qual_RCHY1; KEGG hsa:25898; GeneID 25898; OMIM:607680; Ensembl ENSG00000163743; UniProt Q96PM5 RCHY1; UniProt C7E542 RCHY1; hgnc HGNC:17479; EC 6.3.2.19. Original Kegg Entry Description for “RCHY1, ARNIP, CHIMP, DKFZp586C1620, PIRH2, PRO1996, RNF199, ZNF363, hARNIP”: ring finger and CHY zinc finger domain containing 1
- CDK: symbol qual_CDK; KEGG hsa:1019; KEGG hsa:1021; GeneID 1019; GeneID 1021; OMIM:123829; OMIM:603368; Ensembl ENSG00000135446; Ensembl ENSG00000105810. Original Kegg Entry Description for “CDK4, CMM3, MGC14458, PSK-J3”: cyclin-dependent kinase 4 Description for “CDK6, MGC59692, PLSTIRE”: cyclin-dependent kinase 6 (EC:2.7.11.22)
- CCND: symbol qual_CCND; KEGG hsa:595; KEGG hsa:894; KEGG hsa:896; GeneID 595; GeneID 894; GeneID 896; OMIM:168461; OMIM:123833. Original Kegg Entry Description for “CCND1, BCL1, D11S287E, PRAD1, U21B31”: cyclin D1 Description for “CCND2, KIAK0002, MGC102758”: cyclin D2 Description for “CCND3”: cyclin D3
- PERP: symbol qual_PERP; KEGG hsa:64065; GeneID 64065; OMIM:609301; Ensembl ENSG00000112378; UniProt Q96FX8 PERP; hgnc HGNC:17637. Original Kegg Entry Description for “PERP, KCP1, KRTCAP1, PIGPC1, RP3-496H19.1, THW, dJ496H19.1”: PERP, TP53 apoptosis effector
- SHISA5: symbol qual_SHISA5; KEGG hsa:51246; GeneID 51246; OMIM:607290; Ensembl ENSG00000164054; UniProt Q8N114 SHISA5; hgnc HGNC:30376. Original Kegg Entry Description for “SHISA5, SCOTIN, hShisa5”: shisa homolog 5 (Xenopus laevis)
- SESN: symbol qual_SESN; KEGG hsa:143686; KEGG hsa:27244; KEGG hsa:83667; GeneID 143686; GeneID 27244; GeneID 83667; OMIM:607768; OMIM:606103. Original Kegg Entry Description for “SESN3, MGC29667, SEST3”: sestrin 3 Description for “SESN1, MGC138241, MGC142129, PA26, SEST1”: sestrin 1 Description for “SESN2, DKFZp761M0212, DKFZp761M02121, HI95, SES2, SEST2”: sestrin 2
- CCNB: symbol qual_CCNB; KEGG hsa:85417; KEGG hsa:891; KEGG hsa:9133; GeneID 85417; GeneID 891; GeneID 9133; OMIM:300456; OMIM:123836. Original Kegg Entry Description for “CCNB3”: cyclin B3 Description for “CCNB1, CCNB”: cyclin B1 Description for “CCNB2, HsT17299”: cyclin B2
- CASP3: symbol qual_CASP3; KEGG hsa:836; GeneID 836; OMIM:600636; Ensembl ENSG00000164305; UniProt P42574 CASP3; hgnc HGNC:1504; EC 3.4.22.56. Original Kegg Entry Description for “CASP3, CPP32, CPP32B, SCA-1”: caspase 3, apoptosis-related cysteine peptidase
- TP53AIP1: symbol qual_TP53AIP1; KEGG hsa:63970; GeneID 63970; OMIM:605426; Ensembl ENSG00000120471; UniProt Q9HCN2 TP53AIP1; hgnc HGNC:29984. Original Kegg Entry Description for “TP53AIP1, P53AIP1”: tumor protein p53 regulated apoptosis inducing protein 1
- BBC3: symbol qual_BBC3; KEGG hsa:27113; GeneID 27113; OMIM:605854; Ensembl ENSG00000105327; UniProt Q9BXH1 BBC3; UniProt E9PAW3; UniProt Q96PG8 BBC3; hgnc HGNC:17868. Original Kegg Entry Description for “BBC3, FLJ42994, JFY-1, JFY1, PUMA”: BCL2 binding component 3
- PMAIP1: symbol qual_PMAIP1; KEGG hsa:5366; GeneID 5366; OMIM:604959; Ensembl ENSG00000141682; UniProt Q13794 PMAIP1; UniProt Q8N589 PMAIP1; hgnc HGNC:9108. Original Kegg Entry Description for “PMAIP1, APR, NOXA”: phorbol-12-myristate-13-acetate-induced protein 1
- undefined: symbol qual_undefined; KEGG hsa:1019; KEGG hsa:1021; KEGG hsa:595; KEGG hsa:894; KEGG hsa:896. Original Kegg Entry This species is a group, consisting of 2 components: CDK CCND

Logical rules
- CHEK2: 
   inputs: ATM (activates)
- CHEK1: 
   inputs: ATR (activates)
- TP53: 
   inputs: ATR (activates)
- TP53: 
   inputs: CHEK1 (activates)
- TP53: 
   inputs: CHEK2 (activates)
- TP53: 
   inputs: ATM (activates)
- MDM2: 
   inputs: CDKN2A (inhibits)
- MDM2: 
   inputs: MDM4 (activates)
- MDM2: 
   inputs: TP53 (activates)
- TP53: 
   inputs: MDM4 (inhibits)
- undefined: 
   inputs: CDKN1A (inhibits)
- undefined: 
   inputs: CDKN1A (inhibits)
- undefined: 
   inputs: SFN (inhibits)
- undefined: 
   inputs: GADD45 (inhibits)
- IGF1: 
   inputs: IGFBP3 (inhibits)
- CDKN1A: 
   inputs: TP53 (activates)
- SFN: 
   inputs: TP53 (activates)
- RPRM: 
   inputs: TP53 (activates)
- GADD45: 
   inputs: TP53 (activates)
- GTSE1: 
   inputs: TP53 (activates)
- FAS: 
   inputs: TP53 (activates)
- PIDD: 
   inputs: TP53 (activates)
- TNFRSF10B: 
   inputs: TP53 (activates)
- BAX: 
   inputs: TP53 (activates)
- PMAIP1: 
   inputs: TP53 (activates)
- TP53: 
   inputs: BBC3 (activates)
- TP53AIP1: 
   inputs: BBC3 (activates)
- TP53I3: 
   inputs: TP53 (activates)
- SHISA5: 
   inputs: TP53 (activates)
- PERP: 
   inputs: TP53 (activates)
- ZMAT3: 
   inputs: TP53 (activates)
- SIAH1: 
   inputs: TP53 (activates)
- IGFBP3: 
   inputs: TP53 (activates)
- SERPINE1: 
   inputs: TP53 (activates)
- BAI1: 
   inputs: TP53 (activates)
- CD82: 
   inputs: TP53 (activates)
- THBS1: 
   inputs: TP53 (activates)
- SERPINB5: 
   inputs: TP53 (activates)
- DDB2: 
   inputs: TP53 (activates)
- RRM2: 
   inputs: TP53 (activates)
- GADD45: 
   inputs: TP53 (activates)
- SESN: 
   inputs: TP53 (activates)
- PTEN: 
   inputs: TP53 (activates)
- TSC2: 
   inputs: TP53 (activates)
- IGFBP3: 
   inputs: TP53 (activates)
- STEAP3: 
   inputs: TP53 (activates)
- MDM2: 
   inputs: TP53 (activates)
- RFWD2: 
   inputs: TP53 (activates)
- RCHY1: 
   inputs: TP53 (activates)
- CCNG: 
   inputs: TP53 (activates)
- SIAH1: 
   inputs: TP53 (activates)
- PPM1D: 
   inputs: TP53 (activates)
- TP73: 
   inputs: TP53 (activates)
- CYCS: 
   inputs: BID (regulates)
- CYCS: 
   inputs: TP53AIP1 (regulates)
- CYCS: 
   inputs: SIAH1 (regulates)
- CASP9: 
   inputs: CYCS (activates)
- CASP9: 
   inputs: APAF1 (activates)
- CASP3: 
   inputs: CASP9 (activates)
- CASP3: 
   inputs: CASP8 (activates)
- CASP8: 
   inputs: TNFRSF10B (regulates)